Protein lipoylation via endogenous pathway in Basilea psittacipulmonis DSM 24701

Class: Protein modification. Proteins placed by automatic annotation (unreviewed entries).

Sub-pathway: protein N(6)-(lipoyl)lysine from octanoyl-[acyl-carrier-protein]
Step 1 of 2: lipoyl(octanoyl) transferase (EC 2.3.1.181). Genes: lipB (IX83_00505, A0A077DAS4)
  octanoyl-[ACP] + L-lysyl-[protein] = N(6)-octanoyl-L-lysyl-[protein] + holo-[ACP] + H(+) [RHEA:17665]
Step 2 of 2: lipoyl synthase (EC 2.8.1.8). Genes: lipA (IX83_00510, A0A077DCV5)
  [[Fe-S] cluster scaffold protein carrying a second [4Fe-4S](2+) cluster] + N(6)-octanoyl-L-lysyl-[protein] + 2 oxidized [2Fe-2S]-[ferredoxin] + 2 S-adenosyl-L-methionine + 4 H(+) = [[Fe-S] cluster scaffold protein] + N(6)-[(R)-dihydrolipoyl]-L-lysyl-[protein] + 4 Fe(3+) + 2 hydrogen sulfide + 2 5'-deoxyadenosine + 2 L-methionine + 2 reduced [2Fe-2S]-[ferredoxin] [RHEA:16585]
